Glycolysis in Methylobacterium variabile

Class: Carbohydrate degradation. Proteins placed by automatic annotation (unreviewed entries).

Sub-pathway: D-glyceraldehyde 3-phosphate and glycerone phosphate from D-glucose
Step 2 of 4: glucose-6-phosphate isomerase (EC 5.3.1.9). Genes: pgi (VQ02_13535, A0A0J6SPZ6)
  alpha-D-glucose 6-phosphate = beta-D-fructose 6-phosphate [RHEA:11816]
Step 3 of 4: diphosphate--fructose-6-phosphate 1-phosphotransferase (EC 2.7.1.90). Genes: pfp (VQ02_18395, A0A0J6SHZ2)
  beta-D-fructose 6-phosphate + diphosphate = beta-D-fructose 1,6-bisphosphate + phosphate + H(+) [RHEA:13613]
Step 4 of 4: fructose-bisphosphate aldolase (EC 4.1.2.13). Genes: VQ02_03725 (A0A0J6VSI9)
  beta-D-fructose 1,6-bisphosphate = D-glyceraldehyde 3-phosphate + dihydroxyacetone phosphate [RHEA:14729]

Sub-pathway: D-glyceraldehyde 3-phosphate from glycerone phosphate
Step 1 of 1: triose-phosphate isomerase (EC 5.3.1.1). Genes: tpiA (VQ02_08255, A0A0J6T3J9)
  D-glyceraldehyde 3-phosphate = dihydroxyacetone phosphate [RHEA:18585]

Sub-pathway: pyruvate from D-glyceraldehyde 3-phosphate
Step 2 of 5: phosphoglycerate kinase (EC 2.7.2.3). Genes: pgk (VQ02_03730, A0A0J6T8L2)
  (2R)-3-phosphoglycerate + ATP = (2R)-3-phospho-glyceroyl phosphate + ADP [RHEA:14801]
Step 3 of 5: phosphoglycerate mutase (2,3-diphosphoglycerate-dependent) (EC 5.4.2.11); phosphoglycerate mutase (2,3-diphosphoglycerate-independent) (EC 5.4.2.12). Genes: gpmA (VQ02_01940, A0A0J6T5X3)
  (2R)-2-phosphoglycerate = (2R)-3-phosphoglycerate [RHEA:15901]
Step 4 of 5: phosphopyruvate hydratase (EC 4.2.1.11). Genes: eno (VQ02_27805, A0A0J6UWD7)
  (2R)-2-phosphoglycerate = phosphoenolpyruvate + H2O [RHEA:10164]
Step 5 of 5: pyruvate kinase (EC 2.7.1.40). Genes: VQ02_32865 (A0A0J6S2B3)
  pyruvate + ATP = phosphoenolpyruvate + ADP + H(+) [RHEA:18157]

Not placed at a step:
Other members. Genes: VQ02_15870 (A0A0J6SRQ4)
